1389922.10 (emmamglass/ProbioticsAndWomensHealth): Lysine degradation
Organism: Achromobacter mucicolens
4 reactions and 9 genes.
The model file names no subsystems; reactions are grouped by the subsystem or pathway that their identifiers have in BiGG, VMH, KEGG or MetaCyc, so a group may be only a fragment of its pathway.
Gene identifiers with a prefix, such as kit:CFP65_5525, appear to be sequence matches in KEGG and can belong to other species.

1. 4-Trimethylammoniobutanoate,2-oxoglutarate:oxygen oxidoreductase (3-hydroxylating) (rxn15330_c), EC 1.14.11.1
   gamma-butyrobetaine + O2 + 2-Oxoglutarate -> D-Carnitine + CO2 + Succinate  (cytosol)
   Genes: kit:CFP65_5525

2. glutarate-semialdehyde:NAD+ oxidoreductase (rxn01729_c), EC 1.2.1.20
   5-Oxopentanoate + H2O + NAD <-> Glutarate + NADH + 2 H+  (cytosol)
   Genes: achb:DVB37_18095 or ais:BUW96_25340 or brz:CFK38_11795 or ncy:NOCYR_2457 or bhz:ACR54_03172 or asw:CVS48_05610

3. D-Lysine:2-oxocarboxylate aminotransferase (rxn11968_c), EC 2.6.1.21
   D-Lysine + 2-Oxo acid <-> 2-Oxo-6-aminocaproate + D-Amino acid  (cytosol)
   Genes: axy:AXYL_06268

4. Crotonyl-Coa Reductase (Nad+) (rxn23000_c), EC 1.3.1.44, 1.3.8.1
   NAD + Butyryl-CoA <-> NADH + H+ + Crotonyl-CoA  (cytosol)
   Genes: axy:AXYL_03392